AMP biosynthesis via de novo pathway in Ditibartonella apis

Class: Purine metabolism. Proteins placed by automatic annotation (unreviewed entries).

Sub-pathway: AMP from IMP
Step 1 of 2: adenylosuccinate synthase (EC 6.3.4.4). Genes: purA (PEB0149_015260, A0A1R0FAQ7)
  IMP + L-aspartate + GTP = N(6)-(1,2-dicarboxyethyl)-AMP + GDP + phosphate + 2 H(+) [RHEA:15753]
Step 2 of 2: adenylosuccinate lyase (EC 4.3.2.2). Genes: PEB0149_001640 (A0A1R0F715)
  N(6)-(1,2-dicarboxyethyl)-AMP = fumarate + AMP [RHEA:16853]
  (2S)-2-[5-amino-1-(5-phospho-beta-D-ribosyl)imidazole-4-carboxamido]succinate = 5-amino-1-(5-phospho-beta-D-ribosyl)imidazole-4-carboxamide + fumarate [RHEA:23920]
